Phosphatidylglycerol biosynthesis in Acinetobacter venetianus RAG-1 = CIP 110063

Class: Phospholipid metabolism. Proteins placed by automatic annotation (unreviewed entries).

Sub-pathway: phosphatidylglycerol from CDP-diacylglycerol
Step 2 of 2: phosphatidylglycerophosphatase (EC 3.1.3.27). Genes: F959_01052 (N9A2K7)
  a 1,2-diacyl-sn-glycero-3-phospho-(1'-sn-glycero-3'-phosphate) + H2O = a 1,2-diacyl-sn-glycero-3-phospho-(1'-sn-glycerol) + phosphate [RHEA:33751]
